FoF1-type ATP synthase in Yokenella regensburgei W13

Genome GCF_012109195.1 (Gammaproteobacteria); 8 of 12 orthologous groups present.

- AtpA, FoF1-type ATP synthase, alpha subunit (COG0056; EC 7.1.2.2): HEC60_RS17960 (WP_006817884.1, 513 aa)
- AtpD, FoF1-type ATP synthase, beta subunit (COG0055; EC 7.1.2.2): HEC60_RS17950 (WP_006817882.1, 460 aa)
- AtpG, FoF1-type ATP synthase, gamma subunit (COG0224; EC 7.1.2.2): HEC60_RS17955 (WP_006817883.1, 287 aa)
- AtpH, FoF1-type ATP synthase, delta subunit (COG0712; EC 7.1.2.2): HEC60_RS17965 (WP_006817885.1, 177 aa)
- AtpC, FoF1-type ATP synthase, epsilon subunit (COG0355; EC 7.1.2.2): HEC60_RS17945 (WP_006817881.1, 139 aa)
- AtpB, FoF1-type ATP synthase, membrane subunit a (COG0356; EC 7.1.2.2): HEC60_RS17980 (WP_006817887.1, 271 aa)
- AtpF, FoF1-type ATP synthase, membrane subunit b or b' (COG0711; EC 7.1.2.2): HEC60_RS17970 (WP_038253489.1, 156 aa)
- AtpI, FoF1-type ATP synthase accessory protein AtpI (COG3312; EC 7.1.2.2): HEC60_RS17985 (WP_167810210.1, 126 aa)
Not found in this genome: AtpE (COG0636), AtpZ (COG5336), Atp1 (COG5756), AtpR (COG5757)
